# Benzoate degradation - Pseudomonas corrugata
KEGG pathway pcg00362
Organism: Pseudomonas corrugata (Prokaryotes > Bacteria > other Gammaproteobacteria > Pseudomonas)
The steps and any description are KEGG's general ones. This genome's genes are matched to them by orthology.
Only part of this genome's gene assignments is listed here.
Class: Metabolism > Xenobiotics biodegradation and metabolism

Reactions
* 2-Oxo-2,3-dihydrofuran-5-acetate => 3-Oxoadipate. 2-Oxo-2,3-dihydrofuran-5-acetate + H2O <=> 3-Oxoadipate (R02991, EC 3.1.1.24). Catalysed by 3-oxoadipate enol-lactonase: AXG94_22300.
* 4-Hydroxy-2-oxopentanoate => Acetaldehyde + Pyruvate. Acetaldehyde + Pyruvate <=> 4-Hydroxy-2-oxopentanoate (R00750, EC 4.1.3.39). Catalysed by 4-hydroxy 2-oxovalerate aldolase: AXG94_03745.
* 3,4-Dihydroxybenzoate => 3-Carboxy-cis,cis-muconate. 3,4-Dihydroxybenzoate + Oxygen <=> 3-Carboxy-cis,cis-muconate (R01631, EC 1.13.11.3). Catalysed by protocatechuate 3,4-dioxygenase, alpha subunit: AXG94_22285.
* 2-Carboxy-2,5-dihydro-5-oxofuran-2-acetate <=> 2-Oxo-2,3-dihydrofuran-5-acetate. 2-Carboxy-2,5-dihydro-5-oxofuran-2-acetate <=> 2-Oxo-2,3-dihydrofuran-5-acetate + CO2 (R03470, EC 4.1.1.44). Catalysed by 4-carboxymuconolactone decarboxylase: AXG94_00795, AXG94_02710, AXG94_19700, AXG94_22305.
* 3-Hydroxypimeloyl-CoA => 3-Oxopimeloyl-CoA. 3-Hydroxypimeloyl-CoA + NAD+ <=> 3-Oxopimeloyl-CoA + NADH + H+ (R05305, EC 1.1.1.35). Catalysed by 3-hydroxyacyl-CoA dehydrogenase / enoyl-CoA hydratase / 3-hydroxybutyryl-CoA epimerase: AXG94_06910; 3-hydroxyacyl-CoA dehydrogenase / enoyl-CoA hydratase / 3-hydroxybutyryl-CoA epimerase / enoyl-CoA isomerase: fadB (AXG94_24705).
* Crotonoyl-CoA => (S)-3-Hydroxybutanoyl-CoA. (S)-3-Hydroxybutanoyl-CoA <=> Crotonoyl-CoA + H2O (R03026, EC 4.2.1.17). Catalysed by enoyl-CoA hydratase: AXG94_01765; 3-hydroxyacyl-CoA dehydrogenase / enoyl-CoA hydratase / 3-hydroxybutyryl-CoA epimerase: AXG94_06910; 3-hydroxyacyl-CoA dehydrogenase / enoyl-CoA hydratase / 3-hydroxybutyryl-CoA epimerase / enoyl-CoA isomerase: fadB.
* Acetoacetyl-CoA => Acetyl-CoA. 2 Acetyl-CoA <=> CoA + Acetoacetyl-CoA (R00238, EC 2.3.1.9). Catalysed by acetyl-CoA C-acetyltransferase: AXG94_01755, AXG94_06915, AXG94_18490, AXG94_25560.
* 2-Pyrone-4,6-dicarboxylate => (1E)-4-Oxobut-1-ene-1,2,4-tricarboxylate. 2-Pyrone-4,6-dicarboxylate + H2O <=> (1E)-4-Oxobut-1-ene-1,2,4-tricarboxylate (R04277, EC 3.1.1.57). Catalysed by 2-pyrone-4,6-dicarboxylate lactonase: AXG94_02720.
